Pathway: Cutin, suberine and wax biosynthesis - Macadamia integrifolia (macadamia nut)
KEGG pathway ming00073
Organism: Macadamia integrifolia (macadamia nut) (Eukaryotes > Plants > Eudicots > Protea family)
Derived from the reference map by orthology, which does not show that the pathway is active here.
Class: Metabolism > Lipid metabolism

Reactions:
- Long-chain aldehyde => Alkane. Long-chain aldehyde <=> Alkane + CO (R09466, EC 4.1.99.5). Catalysed by aldehyde decarbonylase: 122077770, 122078828, 122079509, 122079802, 122079803.
- Long-chain acyl-CoA + Primary alcohol => Wax ester. Long-chain acyl-CoA + Long-chain alcohol <=> CoA + Wax ester (R13459, EC 2.3.1.75). Catalysed by long-chain-alcohol O-fatty-acyltransferase: 122070734, 122072632.
- Hexadecanoic acid => 16-Hydroxypalmitate. Hexadecanoic acid + [Reduced NADPH---hemoprotein reductase] + Oxygen <=> 16-Hydroxypalmitate + [Oxidized NADPH---hemoprotein reductase] + H2O (R09451, EC 1.14.14.80, 1.14.-.-). Catalysed by fatty acid omega-hydroxylase: 122080934, 122087345; long-chain fatty acid omega-monooxygenase: 122077509.
- Feruloyl-CoA + 16-Hydroxypalmitate => 16-Feruloyloxypalmitate. Feruloyl-CoA + 16-Hydroxypalmitate <=> CoA + 16-Feruloyloxypalmitate (R09106, EC 2.3.1.188). Catalysed by omega-hydroxypalmitate O-feruloyl transferase: 122061087, 122064766, 122067907, 122067930, 122071897, 122075457, 122077535, 122077597, 122077917, 122078020, 122080690, 122085443, 122086852, 122087691.
- 16-Hydroxypalmitate <=> 16-Oxopalmitate (R09448, EC 1.1.-.-). Catalysed by fatty acid omega-hydroxy dehydrogenase: 122061971, 122089933.
- 16-Hydroxypalmitate => 10,16-Dihydroxyhexadecanoic acid. 16-Hydroxypalmitate + NADPH + Oxygen + H+ <=> 10,16-Dihydroxyhexadecanoic acid + NADP+ + H2O (R09460, EC 1.14.-.-). Catalysed by cytochrome P450 family 77 subfamily A: 122065236, 122075845, 122086595.
- (9Z)-Octadecenoic acid => 18-Hydroxyoleate. (9Z)-Octadecenoic acid + [Reduced NADPH---hemoprotein reductase] + Oxygen <=> 18-Hydroxyoleate + [Oxidized NADPH---hemoprotein reductase] + H2O (R09452, EC 1.14.14.80). Catalysed by long-chain fatty acid omega-monooxygenase: 122079083, 122087125; long-chain fatty acid omega-monooxygenase: 122077509.
- 18-Hydroxyoleate <=> 18-Oxooleate (R09455, EC 1.1.-.-). Catalysed by fatty acid omega-hydroxy dehydrogenase: 122061971, 122089933.
- 18-Hydroxyoleate => 9,10-Epoxy-18-hydroxystearate. 18-Hydroxyoleate + Lipid hydroperoxide <=> 9,10-Epoxy-18-hydroxystearate + Alcohol (R09463, EC 1.11.2.3). Catalysed by peroxygenase: 122076683, 122081968, 122081969, 122082755, 122083900, 122085181, 122088487, 122090971, 122090972, 122091955.
- Docosanoic acid => 22-Hydroxydocosanoate. Docosanoic acid + NADPH + Oxygen + H+ <=> 22-Hydroxydocosanoate + NADP+ + H2O (R09454, EC 1.14.-.-). Catalysed by fatty acid omega-hydroxylase: 122058317, 122079048, 122088835.
- 22-Hydroxydocosanoate <=> 22-Oxodocosanoate (R09456, EC 1.1.-.-). Catalysed by fatty acid omega-hydroxy dehydrogenase: 122061971, 122089933.
- (9Z)-Octadecenoic acid => 9,10-Epoxystearate. (9Z)-Octadecenoic acid + Lipid hydroperoxide <=> 9,10-Epoxystearate + Alcohol (R09462, EC 1.11.2.3). Catalysed by peroxygenase: 122076683, 122081968, 122081969, 122082755, 122083900, 122085181, 122088487, 122090971, 122090972, 122091955.
- 9,10-Epoxystearate => 9,10-Epoxy-18-hydroxystearate. 9,10-Epoxystearate + NADPH + Oxygen + H+ <=> 9,10-Epoxy-18-hydroxystearate + NADP+ + H2O (R09453, EC 1.14.-.-). Catalysed by fatty acid omega-hydroxylase: 122061064, 122066392, 122066393, 122069064, 122069069, 122069071, 122069077, 122069078, 122069080, 122070948, 122074261, 122089542, 122090549, 122090724, 122090894, 122090950, 122091256.
- Long-chain acyl-CoA <=> Wax ester (R09474, EC 2.3.1.20). Catalysed by diacylglycerol/phytol O-acyltransferase: 122079401, 122091286.
- Long-chain acyl-CoA => Long-chain alcohol. Long-chain acyl-CoA + 2 NADPH + 2 H+ <=> Long-chain alcohol + 2 NADP+ + CoA (R10104, EC 1.2.1.84). Catalysed by alcohol-forming fatty acyl-CoA reductase: 122061857, 122065001, 122073178, 122085931, 122089586.

Compounds on the reference map, across all species:
Primary alcohol; Hexadecanoic acid; Feruloyl-CoA; Long-chain aldehyde; (9Z)-Octadecenoic acid; Alkane; Ketone; Secondary alcohol; Wax ester; Long-chain acyl-CoA; Docosanoic acid; 10,16-Dihydroxyhexadecanoic acid; 16-Feruloyloxypalmitate; 16-Hydroxypalmitate; 9,10-Epoxystearate; 16-Oxopalmitate; Hexadecanedioate; 18-Hydroxyoleate; 18-Oxooleate; Octadec-9-ene-1,18-dioic-acid; 9,10-Epoxy-18-hydroxystearate; 9,10,18-Trihydroxystearate; 9,10-Dihydroxystearate; 22-Hydroxydocosanoate; 22-Oxodocosanoate; Docosanedioate; Diketone

Related pathways:
- Fatty acid elongation; Phenylpropanoid biosynthesis; Biosynthesis of unsaturated fatty acids
